Glyoxylate cycle in Vibrio nigripulchritudo

Class: Carbohydrate metabolism. Proteins placed by automatic annotation (unreviewed entries).

Sub-pathway: (S)-malate from isocitrate
Step 2 of 2: malate synthase (EC 2.3.3.9). Genes: glcB (VIBNI_A1520, U4K4Q3)
  glyoxylate + acetyl-CoA + H2O = (S)-malate + CoA + H(+) [RHEA:18181]
